Pathway: Pyrimidine metabolism - Nonlabens dokdonensis
KEGG pathway ndo00240
Organism: Nonlabens dokdonensis (Prokaryotes > Bacteria > Bacteroidota > Nonlabens)
Projected from a reference pathway through KEGG orthologs, so not all of it need apply to this organism.
Class: Metabolism > Nucleotide metabolism

Pyrimidine ribonucleotide biosynthesis, UMP => UDP/UTP,CDP/CTP (module M00052, complete in this genome)
(1) UMP <=> UDP. ATP + UMP <=> ADP + UDP (R00158, EC 2.7.4.22). Catalysed by uridylate kinase: pyrH (DDD_1021).
(2) UDP <=> UTP. ATP + UDP <=> ADP + UTP (R00156, EC 2.7.4.6). Catalysed by nucleoside-diphosphate kinase: ndk (DDD_3275).
(3) UTP => CTP. ATP + UTP + Ammonia <=> ADP + Orthophosphate + CTP (R00571, EC 6.3.4.2). Catalysed by CTP synthase: pyrG (DDD_2344). Alternatively: ATP + UTP + L-Glutamine + H2O <=> ADP + Orthophosphate + CTP + L-Glutamate (R00573, EC 6.3.4.2). Catalysed by CTP synthase: pyrG.
(4) CTP <=> CDP. ATP + CDP <=> ADP + CTP (R00570, EC 2.7.4.6). Catalysed by nucleoside-diphosphate kinase: ndk.

Deoxyribonucleotide biosynthesis, ADP/GDP/CDP/UDP => dATP/dGTP/dCTP/dUTP (module M00053, complete in this genome)
(1) ADP => dADP. dADP + Thioredoxin disulfide + H2O <=> Thioredoxin + ADP (R02017, EC 1.17.4.1). Catalysed by ribonucleoside-diphosphate reductase alpha chain: nrdA (DDD_1025); ribonucleoside-diphosphate reductase beta chain: DDD_1024.
(2) dADP => dATP. ATP + dADP <=> ADP + dATP (R01137, EC 2.7.4.6). Catalysed by nucleoside-diphosphate kinase: ndk.
(3) New starting compound: GDP => dGDP. dGDP + Thioredoxin disulfide + H2O <=> GDP + Thioredoxin (R02019, EC 1.17.4.1). Catalysed by ribonucleoside-diphosphate reductase alpha chain: nrdA; ribonucleoside-diphosphate reductase beta chain: DDD_1024.
(4) dGDP => dGTP. ATP + dGDP <=> ADP + dGTP (R01857, EC 2.7.4.6). Catalysed by nucleoside-diphosphate kinase: ndk.
(5) New starting compound: CDP => dCDP. dCDP + Thioredoxin disulfide + H2O <=> Thioredoxin + CDP (R02024, EC 1.17.4.1). Catalysed by ribonucleoside-diphosphate reductase alpha chain: nrdA; ribonucleoside-diphosphate reductase beta chain: DDD_1024.
(6) dCDP <=> dCTP. ATP + dCDP <=> ADP + dCTP (R02326, EC 2.7.4.6). Catalysed by nucleoside-diphosphate kinase: ndk.
(7) New starting compound: UDP => dUDP. dUDP + Thioredoxin disulfide + H2O <=> Thioredoxin + UDP (R02018, EC 1.17.4.1). Catalysed by ribonucleoside-diphosphate reductase alpha chain: nrdA; ribonucleoside-diphosphate reductase beta chain: DDD_1024.
(8) dUDP <=> dUTP. ATP + dUDP <=> ADP + dUTP (R02331, EC 2.7.4.6). Catalysed by nucleoside-diphosphate kinase: ndk.

De novo pyrimidine biosynthesis, glutamine (+ PRPP) => UMP (module M00051, partly present)
(1) L-Glutamine => Carbamoyl phosphate. 2 ATP + L-Glutamine + HCO3- + H2O <=> 2 ADP + Orthophosphate + L-Glutamate + Carbamoyl phosphate (R00575, EC 6.3.5.5). Catalysed by carbamoyl-phosphate synthase large subunit: carB (DDD_3272); carbamoyl-phosphate synthase small subunit: carA (DDD_0514).
(2) Carbamoyl phosphate => N-Carbamoyl-L-aspartate. Carbamoyl phosphate + L-Aspartate <=> Orthophosphate + N-Carbamoyl-L-aspartate (R01397, EC 2.1.3.2). Catalysed by aspartate carbamoyltransferase catalytic subunit: pyrB (DDD_3309).
(3) N-Carbamoyl-L-aspartate <=> (S)-Dihydroorotate. (S)-Dihydroorotate + H2O <=> N-Carbamoyl-L-aspartate (R01993, EC 3.5.2.3). Catalysed by dihydroorotase: DDD_3049, pyrC (DDD_1060).
(4) (S)-Dihydroorotate <=> Orotate. (S)-Dihydroorotate + Quinone <=> Orotate + Hydroquinone (R01868, EC 1.3.5.2). Catalysed by dihydroorotate dehydrogenase: DDD_2158.
(5) Orotate + 5-Phospho-alpha-D-ribose 1-diphosphate <=> Orotidine 5'-phosphate. Orotidine 5'-phosphate + Diphosphate <=> Orotate + 5-Phospho-alpha-D-ribose 1-diphosphate (R01870, EC 2.4.2.10). Catalysed by orotate phosphoribosyltransferase: pyrE (DDD_0566).
(6) Orotidine 5'-phosphate => UMP. Orotidine 5'-phosphate <=> UMP + CO2 (R00965, EC 4.1.1.23). Catalysed by orotidine-5'-phosphate decarboxylase: DDD_2760.

Pyrimidine deoxyribonucleotide biosynthesis, UDP => dTTP (module M00938, partly present)
(1) UDP => dUDP. Reaction R02018 (nrdA, DDD_1024), as in step 7 of module M00053.
(2) dUDP <=> dUTP. Reaction R02331 (ndk), as in step 8 of module M00053.
(3) dUTP => dUMP. dUTP + H2O <=> dUMP + Diphosphate (R02100, EC 3.6.1.23). Catalysed by dUTP diphosphatase: dut (DDD_1543).
(4) dUMP => dTMP. dUMP + 5,10-Methylenetetrahydrofolate <=> Dihydrofolate + dTMP (R02101, EC 2.1.1.45). Catalysed by thymidylate synthase: thyA (DDD_1038).
(5) dTMP => dTDP. Reaction R02094. No gene is listed for this step.
(6) dTDP <=> dTTP. ATP + dTDP <=> ADP + dTTP (R02093, EC 2.7.4.6). Catalysed by nucleoside-diphosphate kinase: ndk.

Further reactions
  3-Oxopropanoate => 3-Hydroxypropanoate. 3-Hydroxypropanoate + NADP+ <=> 3-Oxopropanoate + NADPH + H+ (R09289, EC 1.1.1.-). Catalysed by 3-hydroxy acid dehydrogenase / malonic semialdehyde reductase: DDD_1138.
  Uracil => UMP. UMP + Diphosphate <=> Uracil + 5-Phospho-alpha-D-ribose 1-diphosphate (R00966, EC 2.4.2.9). Catalysed by pyrimidine operon attenuation protein / uracil phosphoribosyltransferase: DDD_2400, pyrR (DDD_3310).
  UMP => Uridine. UMP + H2O <=> Uridine + Orthophosphate (R00963, EC 3.1.3.5). Catalysed by 5'-nucleotidase: DDD_3603; 5'/3'-nucleotidase: surE (DDD_2032).
  Uridine => UMP. ATP + Uridine <=> ADP + UMP (R00964, EC 2.7.1.48). Catalysed by uridine kinase: udk (DDD_3353).
  Uridine => UMP. UTP + Uridine <=> UDP + UMP (R00967). Catalysed by uridine kinase: udk.
  Uridine => UMP. GTP + Uridine <=> GDP + UMP (R00968, EC 2.7.1.48). Catalysed by uridine kinase: udk.
  Uridine => UMP. ITP + Uridine <=> IDP + UMP (R00970). Catalysed by uridine kinase: udk.
  Uridine <=> Uracil. Uridine + Orthophosphate <=> Uracil + alpha-D-Ribose 1-phosphate (R01876, EC 2.4.2.3). Catalysed by uridine phosphorylase: DDD_3280.
  Uridine => UMP. dGTP + Uridine <=> dGDP + UMP (R01880). Catalysed by uridine kinase: udk.
  Uridine => UMP. dTTP + Uridine <=> dTDP + UMP (R02097). Catalysed by uridine kinase: udk.
  Uridine => UMP. dCTP + Uridine <=> dCDP + UMP (R02327). Catalysed by uridine kinase: udk.
  Uridine => UMP. dUTP + Uridine <=> dUDP + UMP (R02332). Catalysed by uridine kinase: udk.
  dUMP => Deoxyuridine. dUMP + H2O <=> Deoxyuridine + Orthophosphate (R02102, EC 3.1.3.5). Catalysed by 5'-nucleotidase: DDD_3603; 5'/3'-nucleotidase: surE.
  Deoxyuridine => dUMP. ATP + Deoxyuridine <=> ADP + dUMP (R02099, EC 2.7.1.21). Catalysed by thymidine kinase: tdk (DDD_1333).
  Deoxyuridine <=> Uracil. Deoxyuridine + Orthophosphate <=> Uracil + 2-Deoxy-D-ribose 1-phosphate (R02484, EC 2.4.2.3). Catalysed by uridine phosphorylase: DDD_3280.
  dTMP => Thymidine. dTMP + H2O <=> Thymidine + Orthophosphate (R01569, EC 3.1.3.5). Catalysed by 5'-nucleotidase: DDD_3603; 5'/3'-nucleotidase: surE.
  Thymidine => dTMP. ATP + Thymidine <=> ADP + dTMP (R01567, EC 2.7.1.21). Catalysed by thymidine kinase: tdk.
  dTTP => dTMP. dTTP + H2O <=> dTMP + Diphosphate (R11323, EC 3.6.1.-). Catalysed by nucleoside triphosphate pyrophosphatase: maf (DDD_3384).
  UTP => UMP. UTP + H2O <=> UMP + Diphosphate (R00662, EC 3.6.1.-). Catalysed by nucleoside triphosphate pyrophosphatase: maf.
  CTP => CMP. CTP + H2O <=> CMP + Diphosphate (R00515, EC 3.6.1.-). Catalysed by nucleoside triphosphate pyrophosphatase: maf.
  Cytidine => CMP. ATP + Cytidine <=> ADP + CMP (R00513, EC 2.7.1.48). Catalysed by uridine kinase: udk.
  CMP => Cytidine. CMP + H2O <=> Cytidine + Orthophosphate (R00511, EC 3.1.3.5). Catalysed by 5'-nucleotidase: DDD_3603; 5'/3'-nucleotidase: surE.
  Cytidine => CMP. UTP + Cytidine <=> UDP + CMP (R00516). Catalysed by uridine kinase: udk.
  CMP <=> CDP. ATP + CMP <=> ADP + CDP (R00512, EC 2.7.4.25). Catalysed by CMP/dCMP kinase: DDD_2678.
  dCMP => dUMP. dCMP + H2O <=> dUMP + Ammonia (R01663, EC 3.5.4.12). Catalysed by dCMP deaminase: DDD_1918.
  dCMP => Deoxycytidine. dCMP + H2O <=> Deoxycytidine + Orthophosphate (R01664, EC 3.1.3.5). Catalysed by 5'-nucleotidase: DDD_3603; 5'/3'-nucleotidase: surE.
  Deoxycytidine => dCMP. ATP + Deoxycytidine <=> ADP + dCMP (R01666, EC 2.7.1.74). Catalysed by deoxyadenosine/deoxycytidine kinase: dnk (DDD_1496).
  dCMP <=> dCDP. ATP + dCMP <=> ADP + dCDP (R01665, EC 2.7.4.25). Catalysed by CMP/dCMP kinase: DDD_2678.
  2'-Deoxy-5-hydroxymethylcytidine-5'-diphosphate => 2'-Deoxy-5-hydroxymethylcytidine-5'-triphosphate. 2'-Deoxy-5-hydroxymethylcytidine-5'-diphosphate + ATP <=> 2'-Deoxy-5-hydroxymethylcytidine-5'-triphosphate + ADP (R00139, EC 2.7.4.6). Catalysed by nucleoside-diphosphate kinase: ndk.
  Deoxycytidine => Deoxyuridine. Deoxycytidine + H2O <=> Deoxyuridine + Ammonia (R02485, EC 3.5.4.5). Catalysed by cytidine deaminase: cdd (DDD_2014).
  Cytidine => CMP. GTP + Cytidine <=> GDP + CMP (R00517, EC 2.7.1.48). Catalysed by uridine kinase: udk.
  Cytidine => CMP. dATP + Cytidine <=> dADP + CMP (R01548). Catalysed by uridine kinase: udk.
  Cytidine => Uridine. Cytidine + H2O <=> Uridine + Ammonia (R01878, EC 3.5.4.5). Catalysed by cytidine deaminase: cdd.
  Cytidine => CMP. dGTP + Cytidine <=> dGDP + CMP (R02091). Catalysed by uridine kinase: udk.
  Cytidine => CMP. dCTP + Cytidine <=> dCDP + CMP (R02371). Catalysed by uridine kinase: udk.
  Cytidine => CMP. dUTP + Cytidine <=> dUDP + CMP (R02372). Catalysed by uridine kinase: udk.
  3'-UMP => Uridine. 3'-UMP + H2O <=> Uridine + Orthophosphate (R01877, EC 3.1.3.6). Catalysed by 5'/3'-nucleotidase: surE.
  3'-CMP => Cytidine. 3'-CMP + H2O <=> Cytidine + Orthophosphate (R02370, EC 3.1.3.6). Catalysed by 5'/3'-nucleotidase: surE.

Modules complete in this genome
  Pyrimidine ribonucleotide biosynthesis, UMP => UDP/UTP,CDP/CTP (M00052)
  Deoxyribonucleotide biosynthesis, ADP/GDP/CDP/UDP => dATP/dGTP/dCTP/dUTP (M00053)
